Glyoxylate cycle in Paracoccus gahaiensis

Class: Carbohydrate metabolism. Proteins placed by automatic annotation (unreviewed entries).

Sub-pathway: (S)-malate from isocitrate
Step 2 of 2: malate synthase (EC 2.3.3.9). Genes: glcB (FA743_08855, A0A4U0RBP3)
  glyoxylate + acetyl-CoA + H2O = (S)-malate + CoA + H(+) [RHEA:18181]
